UMP biosynthesis via salvage pathway in Arcanobacterium haemolyticum DSM 20595

Class: Pyrimidine metabolism. Proteins placed by automatic annotation (unreviewed entries).

Sub-pathway: UMP from uracil
Step 1 of 1: uracil phosphoribosyltransferase (EC 2.4.2.9). Genes: upp (Arch_1745, D7BL97)
  UMP + diphosphate = 5-phospho-alpha-D-ribose 1-diphosphate + uracil [RHEA:13017]

Sub-pathway: UMP from uridine
Step 1 of 1: uridine/cytidine kinase (EC 2.7.1.48). Genes: udk (Arch_1399, D7BKC1)
  cytidine + ATP = CMP + ADP + H(+) [RHEA:24674]
  uridine + ATP = UMP + ADP + H(+) [RHEA:16825]
